Biotin biosynthesis in Pseudohongiella spirulinae

Class: Cofactor biosynthesis. Proteins placed by automatic annotation (unreviewed entries).

Sub-pathway: 7,8-diaminononanoate from 8-amino-7-oxononanoate (SAM route)
Step 1 of 1: adenosylmethionine--8-amino-7-oxononanoate transaminase (EC 2.6.1.62). Genes: bioA (PS2015_2677, A0A0S2KG74)
  (8S)-8-amino-7-oxononanoate + S-adenosyl-L-methionine = S-adenosyl-4-methylsulfanyl-2-oxobutanoate + (7R,8S)-7,8-diammoniononanoate [RHEA:16861]

Sub-pathway: biotin from 7,8-diaminononanoate
Step 1 of 2: dethiobiotin synthase (EC 6.3.3.3). Genes: bioD (PS2015_2673, A0A0S2KGC9)
  (7R,8S)-7,8-diammoniononanoate + CO2 + ATP = (4R,5S)-dethiobiotin + ADP + phosphate + 3 H(+) [RHEA:15805]
Step 2 of 2: biotin synthase (EC 2.8.1.6). Genes: bioB (PS2015_2675, A0A0S2KG62)
  (4R,5S)-dethiobiotin + (sulfur carrier)-SH + 2 reduced [2Fe-2S]-[ferredoxin] + 2 S-adenosyl-L-methionine = (sulfur carrier)-H + biotin + 2 5'-deoxyadenosine + 2 L-methionine + 2 oxidized [2Fe-2S]-[ferredoxin] [RHEA:22060]

Not placed at a step:
Member: 8-amino-7-oxononanoate synthase (EC 2.3.1.47). Genes: bioF (PS2015_2674, A0A0S2KGA4)
  6-carboxyhexanoyl-[ACP] + L-alanine + H(+) = (8S)-8-amino-7-oxononanoate + holo-[ACP] + CO2 [RHEA:42288]
